EMBL GEMs Lentibacillus amyloliquefaciens LAM0015: Nitrogen metabolism
Organism: Lentibacillus amyloliquefaciens LAM0015
8 reactions and 7 genes.
The model file names no subsystems; reactions are grouped by the subsystem or pathway that their identifiers have in BiGG, VMH, KEGG or MetaCyc, so a group may be only a fragment of its pathway.

- Allantoin + H2O => Allantoate + H+ in the cytosol. Allantoinase (EC 3.5.2.5), encoded by WP_068441877.1 or WP_068444136.1 or WP_068444139.1.
- ATP + CO2 + Ammonium <=> ADP + Carbamoyl phosphate + 2 H+ in the cytosol. Carbamate kinase (EC 2.7.2.2), encoded by WP_068444154.1.
- CO2 + 5,10-Methylenetetrahydrofolate + Nicotinamide adenine dinucleotide - reduced + Ammonium => Glycine + Nicotinamide adenine dinucleotide + 5,6,7,8-Tetrahydrofolate in the cytosol. GLYCL 2 (EC 2.1.2.10), encoded by WP_082684282.1.
- Nicotinamide adenine dinucleotide - reduced + 2 Nitric oxide + 2 O2 => H+ + Nicotinamide adenine dinucleotide + 2 Nitrate in the cytosol. Nitric oxide dioxygenase (EC 1.14.12.17), encoded by WP_068444927.1.
- Nicotinamide adenine dinucleotide phosphate - reduced + 2 Nitric oxide + 2 O2 => H+ + Nicotinamide adenine dinucleotide phosphate + 2 Nitrate in the cytosol. Nitric oxide dioxygenase (EC 1.14.12.17), encoded by WP_068444927.1.
- 3 Ubiquinol-8 [cytosol] + 2 H+ [periplasm] + Nitrite [periplasm] => 3 Ubiquinone-8 [cytosol] + 2 H2O [periplasm] + Ammonium [periplasm]. Nitrite Reductase (Ubiquinole-8, periplasm), no gene assigned.
- 3 Menaquinol 8 [cytosol] + 2 H+ [periplasm] + Nitrite [periplasm] => 3 Menaquinone 8 [cytosol] + 2 H2O [periplasm] + Ammonium [periplasm]. Nitrite Reductase (Menaquinole-8, periplasm), no gene assigned.
- 2 H+ + H2O + (-)-Ureidoglycolate => CO2 + Glyoxylate + 2 Ammonium in the cytosol. Ureidoglycolate hydrolase (EC 3.5.3.19), encoded by WP_068444126.1.